Organism: Vagococcus martis. Proteins placed by automatic annotation (unreviewed entries).

Sub-pathway: L-isoleucine from 2-oxobutanoate
Step 1 of 4: acetolactate synthase (EC 2.2.1.6). Genes: BW731_06890 (A0A1V4DHC6), BW731_06895 (A0A1V4DHU0)
  2 pyruvate + H(+) = (2S)-2-acetolactate + CO2 [RHEA:25249]
Step 2 of 4: ketol-acid reductoisomerase (NADP(+)) (EC 1.1.1.86); ketol-acid reductoisomerase [NAD(P)(+)] (EC 1.1.1.383). Genes: ilvC (BW731_06900, A0A1V4DHB0)
  (2R)-2,3-dihydroxy-3-methylbutanoate + NADP(+) = (2S)-2-acetolactate + NADPH + H(+) [RHEA:22068]
  (2R,3R)-2,3-dihydroxy-3-methylpentanoate + NADP(+) = (S)-2-ethyl-2-hydroxy-3-oxobutanoate + NADPH + H(+) [RHEA:13493]
Step 3 of 4: dihydroxy-acid dehydratase (EC 4.2.1.9). Genes: ilvD (BW731_06885, A0A1V4DHB5)
  (2R)-2,3-dihydroxy-3-methylbutanoate = 3-methyl-2-oxobutanoate + H2O [RHEA:24809]
  (2R,3R)-2,3-dihydroxy-3-methylpentanoate = (S)-3-methyl-2-oxopentanoate + H2O [RHEA:27694]
Step 4 of 4: branched-chain-amino-acid transaminase (EC 2.6.1.42). Genes: BW731_03735 (A0A1V4DFS7)
  L-leucine + 2-oxoglutarate = 4-methyl-2-oxopentanoate + L-glutamate [RHEA:18321]
  L-valine + 2-oxoglutarate = 3-methyl-2-oxobutanoate + L-glutamate [RHEA:24813]
  L-isoleucine + 2-oxoglutarate = (S)-3-methyl-2-oxopentanoate + L-glutamate [RHEA:24801]

Pathway: L-isoleucine biosynthesis (amino-acid biosynthesis) in Vagococcus martis.
